16bestgem Nannochloropsis gaditana: phospholipid remodeling (phosphatidylethanolamine, yeast)
Organism: Microchloropsis gaditana
4 reactions and 30 genes.

reaction | equation | compartment | EC | gene rule | PMID
RXN-14160: glycerophosphorylethanolamine phosphodiesterase | sn-glycero-3-phosphoethanolamine + H2O => sn-glycerol 3-phosphate + ethanolamine + H+ | cytosol | - | (Naga_100019g73) or (Naga_100131g11 and Naga_100019g73) or (Naga_100131g11) or (Naga_100002g11) | -
RXN-15035: Acyl transferase/acyl hydrolase/lysophospholipase | 1-(oleoyl)-sn-glycero-3-phosphoethanolamine + H2O => sn-glycero-3-phosphoethanolamine + oleate + H+ | cytosol | - | (Naga_100065g28) or (Naga_100017g37) or (Naga_100007g56) or (Naga_100002g11) or (Naga_100436g1 and Naga_100017g25) or (Naga_100053g23) or (Naga_100040g41) or (Naga_100007g77) or (Naga_100439g1) or (Naga_100007g103) or (Naga_100251g1) or (Naga_100090g11) or (Naga_100055g28) or (Naga_100343g4) or (Naga_100040g9) or (Naga_100012g87) or (Naga_100156g4) | -
RXN-15036 | oleoyl-CoA + 1-(oleoyl)-sn-glycero-3-phosphoethanolamine <=> 1-18:1-2-18:1-phosphatidylethanolamine + CoA | cytosol | - | Naga_101541g1 | -
RXN-15067: phospholipase A2 | 1-18:1-2-18:1-phosphatidylethanolamine + H2O => 1-(oleoyl)-sn-glycero-3-phosphoethanolamine + oleate + H+ | cytosol | - | (Naga_100001g207) or (Naga_102685g1 and Naga_100677g1) or (Naga_100055g28) or (Naga_100245g3) or (Naga_100097g15) or (Naga_100251g1) or (Naga_100677g1) or (Naga_100009g65) or (Naga_100019g38) or (Naga_100247g4) or (Naga_100007g77) or (Naga_100439g1) or (Naga_101539g1) | -

Genes: Naga_100019g73, Naga_100131g11, Naga_100002g11, Naga_100065g28, Naga_100017g37, Naga_100007g56, Naga_100436g1, Naga_100017g25, Naga_100053g23, Naga_100040g41, Naga_100007g77, Naga_100439g1, Naga_100007g103, Naga_100251g1, Naga_100090g11, Naga_100055g28, Naga_100343g4, Naga_100040g9, Naga_100012g87, Naga_100156g4, Naga_101541g1, Naga_100001g207, Naga_102685g1, Naga_100677g1, Naga_100245g3, Naga_100097g15, Naga_100009g65, Naga_100019g38, Naga_100247g4, Naga_101539g1